Ubiquinone and other terpenoid-quinone biosynthesis - Campylobacter blaseri
KEGG pathway cbla00130
Organism: Campylobacter blaseri (Prokaryotes > Bacteria > Campylobacterota > Campylobacter)
The steps and any description are KEGG's general ones. This genome's genes are matched to them by orthology.
Class: Metabolism > Metabolism of cofactors and vitamins

## Menaquinone biosynthesis, chorismate (+ polyprenyl-PP) => menaquinol (module M00116, partly present)
(1) Chorismate <=> Isochorismate (R01717, EC 5.4.4.2). Catalysed by isochorismate synthase: menF (CBLAS_1099).
(2) Isochorismate => 2-Succinyl-5-enolpyruvyl-6-hydroxy-3-cyclohexene-1-carboxylate. Isochorismate + 2-Oxoglutarate <=> 2-Succinyl-5-enolpyruvyl-6-hydroxy-3-cyclohexene-1-carboxylate + CO2 (R08165, EC 2.2.1.9). Catalysed by 2-succinyl-5-enolpyruvyl-6-hydroxy-3-cyclohexene-1-carboxylate synthase: menD (CBLAS_1098).
(3) 2-Succinyl-5-enolpyruvyl-6-hydroxy-3-cyclohexene-1-carboxylate => (1R,6R)-6-Hydroxy-2-succinylcyclohexa-2,4-diene-1-carboxylate. Reaction R08166. No gene is listed for this step.
(4) (1R,6R)-6-Hydroxy-2-succinylcyclohexa-2,4-diene-1-carboxylate => 2-Succinylbenzoate. Reaction R04031. No gene is listed for this step.
(5) 2-Succinylbenzoate => 2-Succinylbenzoyl-CoA. ATP + 2-Succinylbenzoate + CoA <=> AMP + Diphosphate + 2-Succinylbenzoyl-CoA (R04030, EC 6.2.1.26). Catalysed by o-succinylbenzoate---CoA ligase: menE (CBLAS_1095).
(6) 2-Succinylbenzoyl-CoA <=> 1,4-Dihydroxy-2-naphthoyl-CoA. 2-Succinylbenzoyl-CoA <=> 1,4-Dihydroxy-2-naphthoyl-CoA + H2O (R07263, EC 4.1.3.36). Catalysed by naphthoate synthase: menB (CBLAS_1097).
(7) 1,4-Dihydroxy-2-naphthoyl-CoA => 1,4-Dihydroxy-2-naphthoate. Reaction R07262. No gene is listed for this step.
(8) 1,4-Dihydroxy-2-naphthoate + all-trans-Polyprenyl diphosphate => Demethylmenaquinol. all-trans-Polyprenyl diphosphate + 1,4-Dihydroxy-2-naphthoate <=> Demethylmenaquinol + Diphosphate + CO2 (R10757, EC 2.5.1.74). Catalysed by 1,4-dihydroxy-2-naphthoate polyprenyltransferase: menA (CBLAS_0542).
(9) Demethylmenaquinol => Menaquinol. Demethylmenaquinol + S-Adenosyl-L-methionine <=> Menaquinol + S-Adenosyl-L-homocysteine (R09736, EC 2.1.1.163). Catalysed by demethylmenaquinone methyltransferase / 2-methoxy-6-polyprenyl-1,4-benzoquinol methylase: ubiE (CBLAS_0231).

## Further reactions
2-Methoxy-6-all-trans-polyprenyl-1,4-benzoquinol => 5-Methoxy-2-methyl-3-(all-trans-polyprenyl)benzene-1,4-diol. S-Adenosyl-L-methionine + 2-Methoxy-6-all-trans-polyprenyl-1,4-benzoquinol <=> S-Adenosyl-L-homocysteine + 5-Methoxy-2-methyl-3-(all-trans-polyprenyl)benzene-1,4-diol (R09737, EC 2.1.1.201). Catalysed by demethylmenaquinone methyltransferase / 2-methoxy-6-polyprenyl-1,4-benzoquinol methylase: ubiE.
Cyclic dehypoxanthine futalosine => 1,4-Dihydroxy-6-naphthoate. Cyclic dehypoxanthine futalosine <=> 1,4-Dihydroxy-6-naphthoate + Glycerone (R08589, EC 4.1.99.29). Catalysed by 5,8-dihydroxy-2-naphthoate synthase: mqnD (CBLAS_1682).
6-Amino-6-deoxyfutalosine => Dehypoxanthine futalosine. 6-Amino-6-deoxyfutalosine + H2O <=> Dehypoxanthine futalosine + Adenine (R10668, EC 3.2.2.30). Catalysed by adenosylhomocysteine/aminodeoxyfutalosine nucleosidase: pfs (CBLAS_1516).
2-Polyprenyl-6-methoxy-1,4-benzoquinone + S-Adenosyl-L-methionine <=> 2-Polyprenyl-3-methyl-6-methoxy-1,4-benzoquinone + S-Adenosyl-L-homocysteine (R08774). Catalysed by demethylmenaquinone methyltransferase / 2-methoxy-6-polyprenyl-1,4-benzoquinol methylase: ubiE.
